MapMan bin: Nutrient uptake
Species: Ceratophyllum demersum
Database: MapMan bin assignment (PLAZA 5.0)
Identifier: 25
Child terms with annotated genes: Nutrient uptake > nitrogen assimilation (40); Nutrient uptake > sulfur assimilation (12); Nutrient uptake > phosphorus assimilation (31); Nutrient uptake > metal homeostasis (53)

Nutrient uptake > nitrogen assimilation (40):
CDE07G1679, CDE06G2690, CDE11G1168, CDE11G0873, CDE08G0423, CDE01G0211, CDE09G0905, CDE06G2218, CDE05G3462, CDE02G2166, CDE07G0452, CDE05G0449, CDE09G0425, CDE06G2206, CDE02G0488, CDE05G0526, CDE10G1071, CDE06G2445, CDE03G0045, CDE02G0564, CDE02G2958, CDE06G2459, CDE08G0082, CDE06G0176, CDE07G1389,
CDE02G2094, CDE07G1124, CDE12G0413, CDE08G0331, CDE11G0839, CDE06G1671, CDE02G2987, CDE09G1039, CDE10G1303, CDE06G1658, CDE09G0362, CDE04G0340, CDE02G4195, CDE05G0397, CDE02G0193

Nutrient uptake > sulfur assimilation (12):
- CDE05G0940
- CDE05G0210
- CDE05G0132
- CDE02G1734
- CDE10G0252
- CDE05G3065
- CDE10G0557
- CDE06G1587
- CDE05G2579
- CDE04G0177
- CDE07G1867
- CDE02G3743

Nutrient uptake > phosphorus assimilation (31):
- CDE04G0297
- CDE06G2394
- CDE07G0225
- CDE06G0819
- CDE05G2518
- CDE08G0680
- CDE02G2666
- CDE03G0184
- CDE08G1096
- CDE02G2498
- CDE06G2091
- CDE06G2388
- CDE06G0658
- CDE02G4261
- CDE02G2344
- CDE07G0571
- CDE04G2593
- CDE02G0438
- CDE04G1926
- CDE06G2724
- CDE08G1418
- CDE04G1804
- CDE05G0613
- CDE06G0729
- CDE07G1540
- CDE06G1976
- CDE06G1378
- CDE05G1485
- CDE05G2633
- CDE02G1014
- CDE07G0128

Nutrient uptake > metal homeostasis (53):
CDE12G0885 CDE09G1261 CDE04G1106 CDE06G1648 CDE04G2496 CDE04G1631 CDE05G0377 CDE08G0061 CDE05G0451 CDE06G1031 CDE04G1570 CDE04G3038 CDE02G3687 CDE05G2553 CDE04G2019 CDE04G0990 CDE04G0801 CDE06G1538 CDE01G0827 CDE05G2414 CDE07G1603 CDE04G1411 CDE11G0375 CDE06G0842 CDE04G2302
CDE11G0297 CDE07G0880 CDE02G1935 CDE04G1465 CDE05G1036 CDE05G1216 CDE05G0846 CDE02G0440 CDE02G4410 CDE08G1249 CDE09G0184 CDE04G0259 CDE05G0260 CDE04G2360 CDE05G1112 CDE02G3465 CDE05G0688 CDE01G0163 CDE08G0417 CDE02G0699 CDE04G0142 CDE06G0662 CDE02G1910 CDE06G1486 CDE05G1103
CDE02G4626 CDE02G3205 CDE12G0594
